L-arabinose degradation via L-ribulose in Enterococcus florum

Class: Carbohydrate degradation. Proteins placed by automatic annotation (unreviewed entries).

Sub-pathway: D-xylulose 5-phosphate from L-arabinose (bacterial route)
Step 1 of 3: L-arabinose isomerase (EC 5.3.1.4). Genes: araA (NRIC_05460, A0A4P5P4C1)
  beta-L-arabinopyranose = L-ribulose [RHEA:14821]
